Pathway: Aminobenzoate degradation - Komagataeibacter nataicola
KEGG pathway kna00627
Organism: Komagataeibacter nataicola (Prokaryotes > Bacteria > Alphaproteobacteria > Komagataeibacter)
The steps and any description are KEGG's general ones. This genome's genes are matched to them by orthology.
Class: Metabolism > Xenobiotics biodegradation and metabolism

Reactions:
4-Hydroxyphenylglyoxylate => 4-Hydroxybenzaldehyde. 4-Hydroxyphenylglyoxylate <=> 4-Hydroxybenzaldehyde + CO2 (R02672, EC 4.1.1.7). Catalysed by benzoylformate decarboxylase: B0W47_13810.
alpha-Oxo-benzeneacetic acid => Benzaldehyde. alpha-Oxo-benzeneacetic acid <=> Benzaldehyde + CO2 (R01764, EC 4.1.1.7). Catalysed by benzoylformate decarboxylase: B0W47_13810.
